Tetrahydrobiopterin biosynthesis in Eleutherodactylus coqui

Class: Cofactor biosynthesis. Proteins placed by automatic annotation (unreviewed entries).

Other members. Genes: GDO78_003864 (A0A8J6JZP7)
